Glycine and Serine Metabolism in Lactobacillus paralimentarius DSM 13961 JCM 10707
Subsystem of EMBL GEMs Lactobacillus paralimentarius DSM 13961 JCM 10707, a genome-scale metabolic model of Lactobacillus paralimentarius DSM 13961 JCM 10707. It holds 7 reactions and 7 genes.
The model file names no subsystems; reactions are grouped by the subsystem or pathway that their identifiers have in BiGG, VMH, KEGG or MetaCyc, so a group may be only a fragment of its pathway.

- Nicotinamide adenine dinucleotide phosphate + D-Serine <-> 2-Aminomalonate semialdehyde + H+ + Nicotinamide adenine dinucleotide phosphate - reduced in the cytosol. D-serine dehydrogenase, encoded by WP_054642222.1 or WP_054642247.1.
- Nicotinamide adenine dinucleotide phosphate + L-Serine <-> 2-Aminomalonate semialdehyde + H+ + Nicotinamide adenine dinucleotide phosphate - reduced in the cytosol. L-serine dehydrogenase (EC 1.1.1.276), encoded by WP_054642219.1 or WP_054642222.1 or WP_054642247.1.
- L-Serine + 5,6,7,8-Tetrahydrofolate <-> Glycine + H2O + 5,10-Methylenetetrahydrofolate in the cytosol. Glycine hydroxymethyltransferase, reversible (EC 2.1.2.1), encoded by WP_034543912.1.
- Acetyl-CoA + Glycine <-> L-2-Amino-3-oxobutanoate + Coenzyme A in the cytosol. Glycine C-acetyltransferase (EC 2.3.1.37), no gene assigned.
- ATP + (R)-Glycerate -> D-Glycerate 2-phosphate + ADP + H+ in the cytosol. Glycerate kinase (EC 2.7.1.31), encoded by WP_056968103.1.
- H2O + O2 + Sarcosine -> Formaldehyde + Glycine + Hydrogen peroxide in the cytosol. Sarcosine oxidase (EC 1.5.3.1), no gene assigned.
- L-Serine -> Ammonium + Pyruvate in the cytosol. L-serine deaminase (EC 4.3.1.19), encoded by WP_054643474.1 and WP_054643475.1.

Genes: WP_054642222.1, WP_054642247.1, WP_034543912.1, WP_056968103.1, WP_054642219.1, WP_054643474.1, WP_054643475.1